Organism: Streptomyces calvus. Proteins placed by automatic annotation (unreviewed entries).

Member: beta-ketoacyl-[acyl-carrier-protein] synthase III (EC 2.3.1.180). Genes: fabH (CD934_04215, A0A514JLU2), fabH (CD934_23285, A0A514JVB1)
  malonyl-[ACP] + acetyl-CoA + H(+) = 3-oxobutanoyl-[ACP] + CO2 + CoA [RHEA:12080]
Member: 3-oxoacyl-[acyl-carrier-protein] reductase (EC 1.1.1.100). Genes: fabG (CD934_24045, A0A0N7FMV4), fabG (CD934_26595, A0A514JWS4)
  a (3R)-hydroxyacyl-[ACP] + NADP(+) = a 3-oxoacyl-[ACP] + NADPH + H(+) [RHEA:17397]
Member: beta-ketoacyl-[acyl-carrier-protein] synthase I (EC 2.3.1.41); beta-ketoacyl-[acyl-carrier-protein] synthase II (EC 2.3.1.179). Genes: fabF (CD934_23275, A0A514JV63)
  a fatty acyl-[ACP] + malonyl-[ACP] + H(+) = a 3-oxoacyl-[ACP] + holo-[ACP] + CO2 [RHEA:22836]
  (9Z)-hexadecenoyl-[ACP] + malonyl-[ACP] + H(+) = 3-oxo-(11Z)-octadecenoyl-[ACP] + holo-[ACP] + CO2 [RHEA:55040]
Other members. Genes: CD934_07180 (A0A514JMC8), acpP (CD934_23280, A0A514JXK8)

Pathway: fatty acid biosynthesis (lipid metabolism) in Streptomyces calvus.
